RNA processing > RNA modification > thiolation > CTU1-URM1 pathway > mercaptopyruvate sulfurtransferase (MST/RDH)
Tarenaya hassleriana, MapMan bin assignment (PLAZA 5.0)

Identifier: 16.5.5.1.1
Parent bin: RNA processing > RNA modification > thiolation > CTU1-URM1 pathway

Genes assigned to this bin (2):
- THA.LOC104812362
- THA.LOC104813608
